Organism: Allosaccharopolyspora coralli. Proteins placed by automatic annotation (unreviewed entries).

Other members. Genes: GIY23_05815 (A0A5Q3QCB5)

Pathway: mycobactin biosynthesis (siderophore biosynthesis) in Allosaccharopolyspora coralli.
